Pathway: Chloroalkane and chloroalkene degradation - Schlesneria sphaerica
KEGG pathway sspe00625
Organism: Schlesneria sphaerica (Prokaryotes > Bacteria > Planctomycetota > Schlesneria)
Projected from a reference pathway through KEGG orthologs, so not all of it need apply to this organism.
Only part of this genome's gene assignments is listed here.
Class: Metabolism > Xenobiotics biodegradation and metabolism

Reactions:
- Chloroacetaldehyde => Chloroacetic acid. Chloroacetaldehyde + NAD+ + H2O <=> Chloroacetic acid + NADH + H+ (R05286, EC 1.2.1.3). Catalysed by aldehyde dehydrogenase (NAD+): ACGY09_07395, ACGY09_16590, ACGY09_20780.
- trans-3-Chloro-2-propene-1-ol => trans-3-Chloroallyl aldehyde. trans-3-Chloro-2-propene-1-ol + NAD+ <=> trans-3-Chloroallyl aldehyde + NADH + H+ (R05233, EC 1.1.1.1). Catalysed by alcohol dehydrogenase, propanol-preferring: adhP (ACGY09_19325).
- trans-3-Chloroallyl aldehyde => trans-3-Chloroacrylic acid. trans-3-Chloroallyl aldehyde + H2O <=> trans-3-Chloroacrylic acid + 2 H+ (R05237, EC 1.2.1.3). Catalysed by aldehyde dehydrogenase (NAD+): ACGY09_07395, ACGY09_16590, ACGY09_20780.
- cis-3-Chloro-2-propene-1-ol => cis-3-Chloroallyl aldehyde. cis-3-Chloro-2-propene-1-ol + NAD+ <=> cis-3-Chloroallyl aldehyde + NADH + H+ (R05234, EC 1.1.1.1). Catalysed by alcohol dehydrogenase, propanol-preferring: adhP.
- cis-3-Chloroallyl aldehyde => cis-3-Chloroacrylic acid. cis-3-Chloroallyl aldehyde + H2O <=> cis-3-Chloroacrylic acid + 2 H+ (R05238, EC 1.2.1.3). Catalysed by aldehyde dehydrogenase (NAD+): ACGY09_07395, ACGY09_16590, ACGY09_20780.
